A KEGG organism pathway
Organism: Microlunatus phosphovorus (Prokaryotes > Bacteria > Actinomycetota > Microlunatus)
Derived from the reference map by orthology, which does not show that the pathway is active here.

Reactions:
  5-Fluoromuconolactone => 2-Maleylacetate. 5-Fluoromuconolactone + H2O <=> 2-Maleylacetate + Hydrofluoric acid (R08120, EC 3.1.1.45). Catalysed by carboxymethylenebutenolidase: MLP_16400, MLP_16780, MLP_28210.
  3-Fluoro-cis,cis-muconate <=> 4-Fluoromuconolactone (R08116, EC 5.5.1.1). Catalysed by muconate cycloisomerase: catB (MLP_40790).
  4-Fluoromuconolactone => 2-Maleylacetate. 4-Fluoromuconolactone + H2O <=> 2-Maleylacetate + Hydrofluoric acid (R08121, EC 3.1.1.45). Catalysed by carboxymethylenebutenolidase: MLP_16400, MLP_16780, MLP_28210.

This pathway is Fluorobenzoate degradation - Microlunatus phosphovorus.
KEGG pathway mph00364
Class: Metabolism > Xenobiotics biodegradation and metabolism
